Phospholipid metabolism in Helicobacter cetorum MIT 99-5656

Class: Lipid metabolism. Proteins placed by automatic annotation (unreviewed entries).

Member: acyl phosphate:glycerol-3-phosphate acyltransferase (EC 2.3.1.275). Genes: plsY (HCD_04505, I0ESJ4)
  an acyl phosphate + sn-glycerol 3-phosphate = a 1-acyl-sn-glycero-3-phosphate + phosphate [RHEA:34075]
Member: phosphate acyltransferase (EC 2.3.1.274). Genes: plsX (HCD_00260, I0EQ65)
  a fatty acyl-[ACP] + phosphate = an acyl phosphate + holo-[ACP] [RHEA:42292]
